A KEGG organism pathway
Organism: Comamonas thiooxydans (Prokaryotes > Bacteria > Betaproteobacteria > Comamonas)
Derived from the reference map by orthology, which does not show that the pathway is active here.

Reaction sequence 1 (genes listed for only part of it):
(1) Hydroxyproline <=> cis-4-Hydroxy-D-proline. Reaction R03296. No gene is listed for this step.
(2) cis-4-Hydroxy-D-proline => 1-Pyrroline-4-hydroxy-2-carboxylate. Reaction R11428. No gene is listed for this step.
(3) 1-Pyrroline-4-hydroxy-2-carboxylate => 2,5-Dioxopentanoate. 1-Pyrroline-4-hydroxy-2-carboxylate + H2O <=> 2,5-Dioxopentanoate + Ammonia (R02280, EC 3.5.4.22). Catalysed by 1-pyrroline-4-hydroxy-2-carboxylate deaminase: CtCNB1_4597, CtCNB1_4598.
(4) 2,5-Dioxopentanoate => 2-Oxoglutarate. 2,5-Dioxopentanoate + NADP+ + H2O <=> 2-Oxoglutarate + NADPH + H+ (R00264, EC 1.2.1.26). Catalysed by 2,5-dioxopentanoate dehydrogenase: CtCNB1_3093, CtCNB1_4591.

Further reactions:
* D-Arginine => 5-Guanidino-2-oxopentanoate. D-Arginine + Acceptor + H2O <=> 5-Guanidino-2-oxopentanoate + Ammonia + Reduced acceptor (R11018, EC 1.4.99.6). Catalysed by D-arginine dehydrogenase: CtCNB1_4765.
* L-Arginine <=> D-Arginine (R00567, EC 5.1.1.10). Catalysed by amino-acid racemase: CtCNB1_3775.
* L-Alanine <=> D-Alanine (R00401, EC 5.1.1.1). Catalysed by alanine racemase: CtCNB1_0192.
* D-Alanine => D-Alanyl-D-alanine. ATP + 2 D-Alanine <=> ADP + Orthophosphate + D-Alanyl-D-alanine (R01150, EC 6.3.2.4). Catalysed by D-alanine-D-alanine ligase: CtCNB1_4112.
* L-Aspartate <=> D-Aspartate (R00491, EC 5.1.1.13). Catalysed by aspartate racemase: CtCNB1_0063, CtCNB1_1833.
* L-Glutamine <=> D-Glutamine (R00579, EC 5.1.1.10). Catalysed by amino-acid racemase: CtCNB1_3775.
* D-Glutamine => D-Glutamate. D-Glutamine + H2O <=> D-Glutamate + Ammonia (R01579, EC 3.5.1.38). Catalysed by glutamin-(asparagin-)ase: CtCNB1_0406.
* D-Glutamate => UDP-N-acetylmuramoyl-L-alanyl-D-glutamate. ATP + UDP-N-acetylmuramoyl-L-alanine + D-Glutamate <=> ADP + Orthophosphate + UDP-N-acetylmuramoyl-L-alanyl-D-glutamate (R02783, EC 6.3.2.9). Catalysed by UDP-N-acetylmuramoylalanine--D-glutamate ligase: CtCNB1_4116.
* L-Glutamate <=> D-Glutamate (R00260, EC 5.1.1.3). Catalysed by glutamate racemase: CtCNB1_1363.
* L-Serine <=> D-Serine (R00589, EC 5.1.1.10). Catalysed by amino-acid racemase: CtCNB1_3775.
* D-Serine <=> Pyruvate. D-Serine <=> Pyruvate + Ammonia (R00221, EC 4.3.1.18). Catalysed by D-serine dehydratase: CtCNB1_4379.
* L-Ornithine <=> D-Ornithine (R00672, EC 5.1.1.10). Catalysed by amino-acid racemase: CtCNB1_3775.
* D-Phenylalanine => Phenylpyruvate. D-Phenylalanine + H2O + Quinone <=> Phenylpyruvate + Ammonia + Hydroquinone (R01374, EC 1.4.5.1). Catalysed by D-amino-acid dehydrogenase: CtCNB1_0060, CtCNB1_0077, CtCNB1_0952.
* L-Cysteine <=> D-Cysteine (R00903, EC 5.1.1.10). Catalysed by amino-acid racemase: CtCNB1_3775.
* D-Threonine <=> Acetaldehyde + Glycine. D-Threonine <=> Glycine + Acetaldehyde (R08195, EC 4.1.2.42). Catalysed by D-threonine aldolase: CtCNB1_4277.
* LL-2,6-Diaminoheptanedioate <=> meso-2,6-Diaminoheptanedioate (R02735, EC 5.1.1.7). Catalysed by diaminopimelate epimerase: CtCNB1_4132.
* meso-2,6-Diaminoheptanedioate => L-Lysine. meso-2,6-Diaminoheptanedioate <=> L-Lysine + CO2 (R00451, EC 4.1.1.20). Catalysed by diaminopimelate decarboxylase: CtCNB1_3883.
* L-Lysine <=> D-Lysine (R00460, EC 5.1.1.10). Catalysed by amino-acid racemase: CtCNB1_3775.

Name of this pathway: D-Amino acid metabolism - Comamonas thiooxydans
KEGG pathway ctt00470
Class: Metabolism > Metabolism of other amino acids
